MapMan bin: RNA processing > RNA modification > tRNA maturation > tRNA thiolation CTU1-URM1 pathway > adenylyltransferase (CNX5)
Species: Physcomitrium patens
Database: MapMan bin assignment (MapMan store resource 542)
Identifier: 16.2.4.13.3
Parent bin: RNA processing > RNA modification > tRNA maturation > tRNA thiolation CTU1-URM1 pathway

Genes assigned to this bin (1):
- pp3c19_6530v3.1
